Amino acid metabolism > pyruvate group amino acid biosynthesis > pyruvate-derived amino acids > valine/leucine/isoleucine aminotransferase
Cucumis sativus, MapMan bin assignment (MapMan store resource 536)

Identifier: 4.3.2.4
Parent bin: Amino acid metabolism > pyruvate group amino acid biosynthesis > pyruvate-derived amino acids

Genes assigned to this bin (2):
- csav3_2g025820
- csav3_6g044420
